PlantSEED subsystem: Ethanol Degradation

Organism: Citrus sinensis. PlantSEED functional roles with their genes and reactions; genes were assigned by protein similarity to curated Arabidopsis enzymes.

Alcohol dehydrogenase (EC 1.1.1.1)
  genes: orange1.1g019199m, orange1.1g018158m, orange1.1g018246m, orange1.1g018382m, orange1.1g027664m, orange1.1g018094m, orange1.1g047713m, orange1.1g016933m
  NAD + Ethanol <=> NADH + H+ + Acetaldehyde
Aldehyde dehydrogenase (EC 1.2.1.3)
  genes: orange1.1g012806m, orange1.1g009035m, orange1.1g010520m, orange1.1g011466m, orange1.1g038617m, orange1.1g011107m, orange1.1g009109m
  H2O + NAD + Acetaldehyde => NADH + Acetate + 2 H+
Acetyl-coenzyme A synthetase (EC 6.2.1.1)
  genes: orange1.1g004034m
  ATP + CoA + Acetate <=> PPi + AMP + Acetyl-CoA

Class: Other

MetaCyc pathways covered: ethanol degradation II